Histidine metabolism - Eremothecium gossypii
KEGG pathway ago00340
Organism: Eremothecium gossypii (Eukaryotes > Fungi > Ascomycetes > Saccharomycetes)
Derived from the reference map by orthology, which does not show that the pathway is active here.
Class: Metabolism > Amino acid metabolism

## Histidine biosynthesis, PRPP => histidine (module M00026, complete in this genome)
1) 5-Phospho-alpha-D-ribose 1-diphosphate <=> 1-(5-Phospho-D-ribosyl)-ATP. 1-(5-Phospho-D-ribosyl)-ATP + Diphosphate <=> ATP + 5-Phospho-alpha-D-ribose 1-diphosphate (R01071, EC 2.4.2.17). Catalysed by ATP phosphoribosyltransferase: AGOS_ADL081C.
2) 1-(5-Phospho-D-ribosyl)-ATP => Phosphoribosyl-AMP. 1-(5-Phospho-D-ribosyl)-ATP + H2O <=> Phosphoribosyl-AMP + Diphosphate (R04035, EC 3.6.1.31). Catalysed by phosphoribosyl-ATP pyrophosphohydrolase / phosphoribosyl-AMP cyclohydrolase / histidinol dehydrogenase: AGOS_AFR703W.
3) Phosphoribosyl-AMP => 5-(5-Phospho-D-ribosylaminoformimino)-1-(5-phosphoribosyl)-imidazole-4-carboxamide. Phosphoribosyl-AMP + H2O <=> 5-(5-Phospho-D-ribosylaminoformimino)-1-(5-phosphoribosyl)-imidazole-4-carboxamide (R04037, EC 3.5.4.19). Catalysed by phosphoribosyl-ATP pyrophosphohydrolase / phosphoribosyl-AMP cyclohydrolase / histidinol dehydrogenase: AGOS_AFR703W.
4) 5-(5-Phospho-D-ribosylaminoformimino)-1-(5-phosphoribosyl)-imidazole-4-carboxamide <=> N-(5'-Phospho-D-1'-ribulosylformimino)-5-amino-1-(5''-phospho-D-ribosyl)-4-imidazolecarboxamide (R04640, EC 5.3.1.16). Catalysed by phosphoribosylformimino-5-aminoimidazole carboxamide ribotide isomerase: AGOS_ADL121W.
5) N-(5'-Phospho-D-1'-ribulosylformimino)-5-amino-1-(5''-phospho-D-ribosyl)-4-imidazolecarboxamide => D-erythro-1-(Imidazol-4-yl)glycerol 3-phosphate. N-(5'-Phospho-D-1'-ribulosylformimino)-5-amino-1-(5''-phospho-D-ribosyl)-4-imidazolecarboxamide + L-Glutamine <=> D-erythro-1-(Imidazol-4-yl)glycerol 3-phosphate + 1-(5'-Phosphoribosyl)-5-amino-4-imidazolecarboxamide + L-Glutamate (R04558, EC 4.3.2.10). Catalysed by imidazole glycerol-phosphate synthase: AGOS_AFL046W.
6) D-erythro-1-(Imidazol-4-yl)glycerol 3-phosphate => 3-(Imidazol-4-yl)-2-oxopropyl phosphate. D-erythro-1-(Imidazol-4-yl)glycerol 3-phosphate <=> 3-(Imidazol-4-yl)-2-oxopropyl phosphate + H2O (R03457, EC 4.2.1.19). Catalysed by imidazoleglycerol-phosphate dehydratase: AGOS_ADL270C.
7) 3-(Imidazol-4-yl)-2-oxopropyl phosphate <=> L-Histidinol phosphate. L-Histidinol phosphate + 2-Oxoglutarate <=> 3-(Imidazol-4-yl)-2-oxopropyl phosphate + L-Glutamate (R03243, EC 2.6.1.9). Catalysed by histidinol-phosphate aminotransferase: AGOS_ADL249W.
8) L-Histidinol phosphate => L-Histidinol. L-Histidinol phosphate + H2O <=> L-Histidinol + Orthophosphate (R03013, EC 3.1.3.15). Catalysed by histidinol-phosphatase (PHP family): AGOS_AEL022W.
9) L-Histidinol => L-Histidinal. L-Histidinol + NAD+ <=> L-Histidinal + NADH + H+ (R03012, EC 1.1.1.23). Catalysed by phosphoribosyl-ATP pyrophosphohydrolase / phosphoribosyl-AMP cyclohydrolase / histidinol dehydrogenase: AGOS_AFR703W.
10) L-Histidinal => L-Histidine. L-Histidinal + H2O + NAD+ <=> L-Histidine + NADH + H+ (R01163, EC 1.1.1.23). Catalysed by phosphoribosyl-ATP pyrophosphohydrolase / phosphoribosyl-AMP cyclohydrolase / histidinol dehydrogenase: AGOS_AFR703W.

## Further reactions
- Imidazole-4-acetaldehyde => Imidazole-4-acetate. Imidazole-4-acetaldehyde + NAD+ + H2O <=> Imidazole-4-acetate + NADH + H+ (R04065, EC 1.2.1.3). Catalysed by aldehyde dehydrogenase (NAD+): AGOS_ADR417W, AGOS_ACL044W, AGOS_AFL201W.
- Carnosine => beta-Alanyl-N(pi)-methyl-L-histidine. S-Adenosyl-L-methionine + Carnosine <=> S-Adenosyl-L-homocysteine + beta-Alanyl-N(pi)-methyl-L-histidine (R02144, EC 2.1.1.22). Catalysed by carnosine N-methyltransferase: AGOS_ACL085C.

## Modules complete in this genome
- Histidine biosynthesis, PRPP => histidine (M00026)
